Organism: Sesamum indicum. Proteins placed by automatic annotation (unreviewed entries).

Sub-pathway: betaine aldehyde from choline (monooxygenase route)
Step 1 of 1: choline monooxygenase (EC 1.14.15.7). Genes: LOC105173913 (A0A6I9U1T5)
  choline + 2 reduced [2Fe-2S]-[ferredoxin] + O2 + 2 H(+) = betaine aldehyde hydrate + 2 oxidized [2Fe-2S]-[ferredoxin] + H2O [RHEA:17769]

Pathway: betaine biosynthesis via choline pathway (amine and polyamine biosynthesis) in Sesamum indicum.
